Carbon fixation in photosynthetic organisms in Aspergillus oryzae
Subsystem of panAsp_v2 (panAsp-GEM), a genome-scale metabolic model of Aspergillus oryzae. It holds 3 reactions and 2 genes.

1. L-Aspartate:2-oxoglutarate aminotransferase (OtherAsp_R00355), EC 2.6.1.1
   2-oxoglutarate + L-aspartate ⇌ L-glutamate + oxaloacetate  (cytoplasm)
   Genes: cluster_10848
   Note: Added from OtherAsp via addRxnsAndMets()

2. D-fructose-1,6-bisphosphate D-glyceraldehyde-3-phosphate-lyase (glycerone-phosphate-forming) (OtherAsp_R01068), EC 4.1.2.13
   D-Fructose 1,6-bisphosphate ⇌ D-glyceraldehyde 3-phosphate + glycerone phosphate  (cytoplasm)
   Genes: cluster_14324
   Note: Added from OtherAsp via addRxnsAndMets()

3. sedoheptulose 1,7-bisphosphate D-glyceraldehyde-3-phosphate-lyase (OtherAsp_R01829), EC 4.1.2.13
   Sedoheptulose 1,7-bisphosphate ⇌ D-erythrose 4-phosphate + glycerone phosphate  (cytoplasm)
   Genes: cluster_14324
   Note: Added from OtherAsp via addRxnsAndMets()